Organism: Malus domestica
Source: MapMan bin assignment (PLAZA 5.0)

Genes assigned to this bin (3):
- MD01G1209300
- MD06G1014500
- MD07G1279500

MapMan bin: Photosynthesis > photophosphorylation > photosystem II > assembly > assembly factor (PAM68)
Identifier: 1.1.1.3.14
Parent bin: Photosynthesis > photophosphorylation > photosystem II > assembly
